Coenzyme metabolism > FMN/FAD biosynthesis > ribitol kinase
Lonicera japonica, MapMan bin assignment (PLAZA 5.0)

Identifier: 7.10.1
Parent bin: Coenzyme metabolism > FMN/FAD biosynthesis

Genes assigned to this bin (1):
- Lj9A688T83
